Biosynthesis of various plant secondary metabolites - Kaistella jeonii
KEGG pathway cjg00999
Organism: Kaistella jeonii (Prokaryotes > Bacteria > Bacteroidota > Kaistella)
Genes are placed on KEGG's reference pathway by orthology. The organism may not use every step.
Class: Metabolism > Biosynthesis of other secondary metabolites

[Reactions]
  L-Methionine => S-Adenosyl-L-methionine. Orthophosphate + Diphosphate + S-Adenosyl-L-methionine <=> ATP + L-Methionine + H2O (R00177, EC 2.5.1.6). Catalysed by S-adenosylmethionine synthetase: metK (NCTC13459_02359).
  cis-beta-D-Glucosyl-2-hydroxycinnamate => cis-2-Hydroxycinnamate. cis-beta-D-Glucosyl-2-hydroxycinnamate + H2O <=> cis-2-Hydroxycinnamate + D-Glucose (R04998, EC 3.2.1.21). Catalysed by beta-glucosidase: bglX (NCTC13459_00895).
